Pathway: Two-component system - Janibacter sp. YB324
KEGG pathway jay02020
Organism: Janibacter sp. YB324 (Prokaryotes > Bacteria > Actinomycetota > Janibacter)
Projected from a reference pathway through KEGG orthologs, so not all of it need apply to this organism.
Only part of this genome's gene assignments is listed here.
Class: Environmental Information Processing > Signal transduction

Interactions and regulation (reference wiring, genes placed by orthology):
  Key: -> activation, -| inhibition, => induced expression, =| repressed expression, --- binding, -+- dissociation, ..> indirect effect, -/- lost interaction, ... state change.
  Orthophosphate is linked to H7A72_01520 [senX3] (relation type not given)

Genes:
  H7A72_00770: NAD-dependent malic enzyme [K00027; EC 1.1.1.38]
  H7A72_03865: NADP-dependent malic enzyme [K00027; EC 1.1.1.38]
  H7A72_14375: cytochrome ubiquinol oxidase subunit I [K00425; EC 7.1.1.7]
  cydB (H7A72_14380): cytochrome d ubiquinol oxidase subunit II [K00426; EC 7.1.1.7]
  H7A72_00320: acetyl-CoA C-acetyltransferase [K00626; EC 2.3.1.9]
  H7A72_00625: thiolase family protein [K00626; EC 2.3.1.9]
  H7A72_02640: acetyl-CoA C-acyltransferase [K00626; EC 2.3.1.9]
  H7A72_04325: acetyl-CoA C-acetyltransferase [K00626; EC 2.3.1.9]
  H7A72_06365: acetyl-CoA C-acetyltransferase [K00626; EC 2.3.1.9]
  H7A72_11205: thiolase family protein [K00626; EC 2.3.1.9]
  H7A72_04880: [protein-PII] uridylyltransferase [K00990; EC 2.7.7.59]
  H7A72_09825: alkaline phosphatase D family protein [K01113; EC 3.1.3.1]
  H7A72_14370: alkaline phosphatase D family protein [K01113; EC 3.1.3.1]
  H7A72_15650: glutaminase [K01425; EC 3.5.1.2]
  H7A72_03530: CoA ester lyase [K01644; EC 4.1.3.34]
  wecB (H7A72_01260): UDP-N-acetylglucosamine 2-epimerase (non-hydrolyzing) [K01791; EC 5.1.3.14]
  glnA (H7A72_06440): type I glutamate--ammonia ligase [K01915; EC 6.3.1.2]
  H7A72_09265: glutamine synthetase [K01915; EC 6.3.1.2]
  pstS (H7A72_01415): phosphate transport system substrate-binding protein [K02040]
  H7A72_08400: heme A synthase [K02259; EC 1.17.99.9]
  H7A72_11190: CpaF family protein [K02283; EC 7.4.2.8]
  H7A72_13425: TadA family conjugal transfer-associated ATPase [K02283; EC 7.4.2.8]
  H7A72_14955: CpaF family protein [K02283; EC 7.4.2.8]
  dnaA (H7A72_00005): chromosomal replication initiator protein [K02313]
  H7A72_14970: hypothetical protein [K02651]
  H7A72_11335: HAMP domain-containing histidine kinase [K07654; EC 2.7.13.3]
  H7A72_01520: two-component sensor histidine kinase [K07768; EC 2.7.13.3]
  H7A72_05880: sensor histidine kinase [K07778; EC 2.7.13.3]
  H7A72_03990: low molecular weight phosphatase family protein [K25307; EC 3.1.3.48]
  H7A72_14485: low molecular weight phosphotyrosine protein phosphatase [K25307; EC 3.1.3.48]
